L-proline biosynthesis in Opisthorchis viverrini

Class: Amino-acid biosynthesis. Proteins placed by automatic annotation (unreviewed entries).

Sub-pathway: L-glutamate 5-semialdehyde from L-ornithine
Step 1 of 1: ornithine aminotransferase (EC 2.6.1.13). Genes: T265_05157 (A0A074ZPX9), X801_00129 (A0A1S8XBB9)
  a 2-oxocarboxylate + L-ornithine = L-glutamate 5-semialdehyde + an L-alpha-amino acid [RHEA:13877]

Sub-pathway: L-proline from L-glutamate 5-semialdehyde
Step 1 of 1: pyrroline-5-carboxylate reductase (EC 1.5.1.2). Genes: T265_06451 (A0A074ZGC2), X801_10317 (A0A1S8WHH6)
  L-proline + NADP(+) = (S)-1-pyrroline-5-carboxylate + NADPH + 2 H(+) [RHEA:14109]
